Nucleotides and nucleic acids in Leptospira alexanderi serovar Manhao 3 str L 60
Subsystem of EMBL GEMs Leptospira alexanderi serovar Manhao 3 str L 60, a genome-scale metabolic model of Leptospira alexanderi serovar Manhao 3 str L 60. It holds 3 reactions and 1 gene.
The model file names no subsystems; reactions are grouped by the subsystem or pathway that their identifiers have in BiGG, VMH, KEGG or MetaCyc, so a group may be only a fragment of its pathway.

reaction | equation | compartment | EC | gene rule | PMID
Deoxycytidine kinase | ATP + Deoxycytidine -> ADP + DCMP + H+ | cytosol | 2.7.1.145, 2.7.1.213, 2.7.1.74 | - | -
NAD kinase  dTTP | DTTP + NAD+ -> DTDP + H+ + NADP+ | cytosol | 2.7.1.23 | - | -
Phosphoribosylaminoimidazole synthetase | ATP + 2-(Formamido)-N1-(5-phospho-D-ribosyl)acetamidine -> ADP + 5-amino-1-(5-phospho-D-ribosyl)imidazole + H+ + Phosphate | cytosol | 6.3.3.1 | WP_020983300.1 | -